L-proline degradation into L-glutamate in Bacillus coahuilensis p1.1.43

Class: Amino-acid degradation. Proteins placed by automatic annotation (unreviewed entries).

Sub-pathway: L-glutamate from L-proline
Step 1 of 2: proline dehydrogenase (EC 1.5.5.2). Genes: Q75_12905 (A0A147K5S9)
  L-proline + a quinone = (S)-1-pyrroline-5-carboxylate + a quinol + H(+) [RHEA:23784]
Step 2 of 2: L-glutamate gamma-semialdehyde dehydrogenase (EC 1.2.1.88). Genes: rocA (Q75_12465, A0A147K667)
  L-glutamate 5-semialdehyde + NAD(+) + H2O = L-glutamate + NADH + 2 H(+) [RHEA:30235]
